FAD biosynthesis in Collinsella aerofaciens ATCC 25986

Class: Cofactor biosynthesis. Proteins placed by automatic annotation (unreviewed entries).

Sub-pathway: FAD from FMN
Step 1 of 1: FAD synthase (EC 2.7.7.2); riboflavin kinase (EC 2.7.1.26). Genes: ribF (GXM19_02070, A0A858B815)
  FMN + ATP + H(+) = FAD + diphosphate [RHEA:17237]
  riboflavin + ATP = FMN + ADP + H(+) [RHEA:14357]
